Pathway: One carbon pool by folate - Bosea sp. PAMC 26642
KEGG pathway bop00670
Organism: Bosea sp. PAMC 26642 (Prokaryotes > Bacteria > Alphaproteobacteria > Allobosea)
Projected from a reference pathway through KEGG orthologs, so not all of it need apply to this organism.
Class: Metabolism > Metabolism of cofactors and vitamins

C1-unit interconversion, prokaryotes (module M00140, complete in this genome):
1) Tetrahydrofolate <=> 5,10-Methylenetetrahydrofolate. 5,10-Methylenetetrahydrofolate + Glycine + H2O <=> Tetrahydrofolate + L-Serine (R00945, EC 2.1.2.1). Catalysed by glycine hydroxymethyltransferase: AXW83_09155, glyA (AXW83_03745).
2) 5,10-Methylenetetrahydrofolate <=> 5,10-Methenyltetrahydrofolate. 5,10-Methylenetetrahydrofolate + NADP+ <=> 5,10-Methenyltetrahydrofolate + NADPH (R01220, EC 1.5.1.5). Catalysed by methylenetetrahydrofolate dehydrogenase (NADP+) / methenyltetrahydrofolate cyclohydrolase: AXW83_16125.
3) 5,10-Methenyltetrahydrofolate <=> 10-Formyltetrahydrofolate. 5,10-Methenyltetrahydrofolate + H2O <=> 10-Formyltetrahydrofolate + H+ (R01655, EC 3.5.4.9). Catalysed by methylenetetrahydrofolate dehydrogenase (NADP+) / methenyltetrahydrofolate cyclohydrolase: AXW83_16125.
4) 10-Formyltetrahydrofolate <=> Tetrahydrofolate. Tetrahydrofolate + Formate + ATP <=> ADP + Orthophosphate + 10-Formyltetrahydrofolate (R00943, EC 6.3.4.3). Catalysed by formate--tetrahydrofolate ligase: AXW83_13705.

Further reactions:
- 5-Methyltetrahydrofolate <=> Tetrahydrofolate. 5-Methyltetrahydrofolate + L-Homocysteine <=> Tetrahydrofolate + L-Methionine (R00946, EC 2.1.1.13). Catalysed by 5-methyltetrahydrofolate--homocysteine methyltransferase: AXW83_10530.
- Tetrahydrofolate <=> 5,10-Methylenetetrahydrofolate. [Protein]-S8-aminomethyldihydrolipoyllysine + Tetrahydrofolate <=> Dihydrolipoylprotein + 5,10-Methylenetetrahydrofolate + Ammonia (R04125, EC 2.1.2.10). Catalysed by glycine cleavage system T protein (aminomethyltransferase): gcvT (AXW83_00435).
- 5,10-Methylenetetrahydrofolate <=> Dihydrofolate. dUMP + 5,10-Methylenetetrahydrofolate <=> Dihydrofolate + dTMP (R02101, EC 2.1.1.45). Catalysed by thymidylate synthase: AXW83_10155.
- Dihydrofolate <=> Tetrahydrofolate. Tetrahydrofolate + NAD+ <=> Dihydrofolate + NADH + H+ (R00936, EC 1.5.1.3). Catalysed by dihydrofolate reductase: AXW83_10145.
- Dihydrofolate <=> Tetrahydrofolate. Tetrahydrofolate + NADP+ <=> Dihydrofolate + NADPH + H+ (R00939, EC 1.5.1.3). Catalysed by dihydrofolate reductase: AXW83_10145.
- 5,10-Methylenetetrahydrofolate => 5-Methyltetrahydrofolate. 5-Methyltetrahydrofolate + NAD+ <=> 5,10-Methylenetetrahydrofolate + NADH + H+ (R07168, EC 1.5.1.54). Catalysed by methylenetetrahydrofolate reductase (NADH): AXW83_10540.
- 5,10-Methenyltetrahydrofolate => Folinic acid. Folinic acid <=> 5,10-Methenyltetrahydrofolate + H2O (R02300, EC 2.1.2.10). Catalysed by glycine cleavage system T protein (aminomethyltransferase): gcvT.
- Folinic acid => 5,10-Methenyltetrahydrofolate. ATP + Folinic acid + H+ <=> ADP + Orthophosphate + 5,10-Methenyltetrahydrofolate (R02301, EC 6.3.3.2). Catalysed by 5-formyltetrahydrofolate cyclo-ligase: AXW83_13855.
- 5,10-Methenyltetrahydrofolate => Tetrahydrofolate. 5'-Phosphoribosylglycinamide + 5,10-Methenyltetrahydrofolate + H2O <=> 5'-Phosphoribosyl-N-formylglycinamide + Tetrahydrofolate (R04326, EC 2.1.2.2). Catalysed by phosphoribosylglycinamide formyltransferase 1: AXW83_05700.
- 10-Formyltetrahydrofolate => Tetrahydrofolate. 10-Formyltetrahydrofolate + H2O <=> Formate + Tetrahydrofolate (R00944, EC 3.5.1.10). Catalysed by formyltetrahydrofolate deformylase: purU (AXW83_05430).
- 10-Formyltetrahydrofolate => Tetrahydrofolate. L-Methionyl-tRNA + 10-Formyltetrahydrofolate <=> Tetrahydrofolate + N-Formylmethionyl-tRNA (R03940, EC 2.1.2.9). Catalysed by methionyl-tRNA formyltransferase: AXW83_24945.
- 10-Formyltetrahydrofolate <=> Tetrahydrofolate. 10-Formyltetrahydrofolate + 5'-Phosphoribosylglycinamide <=> Tetrahydrofolate + 5'-Phosphoribosyl-N-formylglycinamide (R04325, EC 2.1.2.2). Catalysed by phosphoribosylglycinamide formyltransferase 1: AXW83_05700.
- 10-Formyltetrahydrofolate <=> Tetrahydrofolate. 10-Formyltetrahydrofolate + 1-(5'-Phosphoribosyl)-5-amino-4-imidazolecarboxamide <=> Tetrahydrofolate + 1-(5'-Phosphoribosyl)-5-formamido-4-imidazolecarboxamide (R04560, EC 2.1.2.3). Catalysed by phosphoribosylaminoimidazolecarboxamide formyltransferase / IMP cyclohydrolase: purH (AXW83_18570).
- Folate => Tetrahydrofolate. Tetrahydrofolate + 2 NAD+ <=> Folate + 2 NADH + 2 H+ (R00937, EC 1.5.1.3). Catalysed by dihydrofolate reductase: AXW83_10145.
- Folate => Tetrahydrofolate. Tetrahydrofolate + 2 NADP+ <=> Folate + 2 NADPH + 2 H+ (R00940, EC 1.5.1.3). Catalysed by dihydrofolate reductase: AXW83_10145.
- Folate <=> Dihydrofolate. Dihydrofolate + NAD+ <=> Folate + NADH + H+ (R02235, EC 1.5.1.3). Catalysed by dihydrofolate reductase: AXW83_10145.
- Folate <=> Dihydrofolate. Dihydrofolate + NADP+ <=> Folate + NADPH + H+ (R02236, EC 1.5.1.3). Catalysed by dihydrofolate reductase: AXW83_10145.

Modules complete in this genome:
- Tetrahydrofolate biosynthesis, GTP => THF (M00126)
- C1-unit interconversion, prokaryotes (M00140)
- Glycine cleavage system (M00621)
